MapMan bin: Phytohormone action > ethylene > perception and signal transduction > signal transducer (EIN3/EIL)
Species: Brachypodium distachyon
Database: MapMan bin assignment (PLAZA 5.0)
Identifier: 11.5.2.8
Parent bin: Phytohormone action > ethylene > perception and signal transduction

Genes assigned to this bin (6):
- LOC106866873 (ETHYLENE INSENSITIVE 3-like 3 protein)
- LOC100821424 (ETHYLENE INSENSITIVE 3-like 3 protein)
- LOC100843739 (ETHYLENE INSENSITIVE 3-like 5 protein)
- LOC100839437 (ETHYLENE INSENSITIVE 3-like 1 protein)
- LOC100839417 (ETHYLENE INSENSITIVE 3-like 5 protein)
- LOC100839719 (ETHYLENE INSENSITIVE 3-like 5 protein)
